FMN biosynthesis in Pediococcus pentosaceus ATCC 25745

Class: Cofactor biosynthesis. Proteins placed by automatic annotation (unreviewed entries).

Sub-pathway: FMN from riboflavin (ATP route)
Step 1 of 1: riboflavin kinase (EC 2.7.1.26); FAD synthase (EC 2.7.7.2). Genes: PEPE_0893 (Q03FS0)
  riboflavin + ATP = FMN + ADP + H(+) [RHEA:14357]
  FMN + ATP + H(+) = FAD + diphosphate [RHEA:17237]
